Organism: Sclerurus mexicanus. Proteins placed by automatic annotation (unreviewed entries).

Member: ribonucleoside-diphosphate reductase (EC 1.17.4.1). Genes: Rrm1_1 (SCLMEX_R07164, A0A7K8W2K9)
  a 2'-deoxyribonucleoside 5'-diphosphate + [thioredoxin]-disulfide + H2O = a ribonucleoside 5'-diphosphate + [thioredoxin]-dithiol [RHEA:23252]

Pathway: DNA replication (genetic information processing) in Sclerurus mexicanus.
